Organism: Citrus clementina
Source: MapMan bin assignment (PLAZA 5.0)

Component c1 (2):
LOC18047117, LOC18036758

Peptidase component MPP heterodimer (3):
LOC18035865, LOC18038393, LOC18056146

Rieske iron-sulphur component UCR1 (2):
LOC18051936, LOC18033393

Component QCR6 (1):
LOC18042967

Component QCR7 (1):
- LOC18054942 (cytochrome b-c1 complex subunit 7-2)

Component QCR8 (3):
LOC18039229, LOC18044726, LOC18054495

Component QCR9 (1):
LOC18038462

Component QCR10 (1):
Ciclev10033060m.g

MapMan bin: Cellular respiration > oxidative phosphorylation > cytochrome c reductase complex
Identifier: 2.4.3
Parent bin: Cellular respiration > oxidative phosphorylation
Child terms with annotated genes: Cellular respiration > oxidative phosphorylation > cytochrome c reductase complex > component cytochrome c1 (2); Cellular respiration > oxidative phosphorylation > cytochrome c reductase complex > peptidase component MPP heterodimer (3); Cellular respiration > oxidative phosphorylation > cytochrome c reductase complex > Rieske iron-sulphur component UCR1 (2); Cellular respiration > oxidative phosphorylation > cytochrome c reductase complex > component QCR6 (1); Cellular respiration > oxidative phosphorylation > cytochrome c reductase complex > component QCR7 (1); Cellular respiration > oxidative phosphorylation > cytochrome c reductase complex > component QCR8 (3); Cellular respiration > oxidative phosphorylation > cytochrome c reductase complex > component QCR9 (1); Cellular respiration > oxidative phosphorylation > cytochrome c reductase complex > component QCR10 (1)
